Organism: Parolsenella catena JCM 31932, genome GCF_003966955.1 (Actinomycetota); 3 of 5 orthologous groups of one pathway present.

- XapA, Purine nucleoside phosphorylase (COG0005; EC 2.4.2.1): Pcatena_RS05860 (WP_126422494.1, 402 aa)
- Apt, Adenine/guanine phosphoribosyltransferases (COG0503; EC 2.4.2.7): Pcatena_RS01380 (WP_126420950.1, 192 aa), Pcatena_RS03950 (WP_126421819.1, 182 aa)
- HptA, Hypoxanthine-guanine phosphoribosyltransferase (COG0634; EC 2.4.2.8): Pcatena_RS07855 (WP_126423180.1, 183 aa)
Not found in this genome: DeoD (COG0813), Hpt1 (COG2236)

Pathway or system: Purine salvage.
